Organism: Homo sapiens
Evidence: text mining, prediction, high-throughput screens or automatic expansion of pathway diagrams; not curated as such by hand

Text-mined or predicted regulation:
- CSNK2A2 (Casein kinase II subunit alpha') acts on [this gene product] [NetworKIN; PMID 17570479]
- EGF (Pro-epidermal growth factor) acts on [this gene product] [BEL-Large-Corpus; PMID 17081983]
- GSK3B (Glycogen synthase kinase-3 beta) acts on [this gene product] [NetworKIN; PMID 17570479]
- MAPK9 (Mitogen-activated protein kinase 9) acts on [this gene product] [NetworKIN; PMID 17570479]
- SIK1 (Serine/threonine-protein kinase SIK1) acts on [this gene product] [Sparser; PMID 31784636]
- E2F2 (Transcription factor E2F2) induces transcription of [this gene product] [GEREDB; PMID 12612083]
- E2F4 (Transcription factor E2F4) regulates transcription of [this gene product] [HTRIdb, PAZAR, DoRothEA confidence D; PMID 17531812]
- RBPJ (Recombining binding protein suppressor of hairless) represses transcription of [this gene product] [TFactS, DoRothEA confidence D; PMID 15976316]
- Transcription factors without a cited paper, each regulates transcription of [this gene product]: E2F1 [ARACNe-GTEx, ENCODE-proximal, JASPAR, PAZAR, DoRothEA confidence B]; FOXK1 [IntAct, DoRothEA confidence D]; STAT1 [PAZAR, DoRothEA confidence D]; TFAP2A, TFAP2C [ENCODE-proximal]; TP53 [ARACNe-GTEx, RegNetwork, TRED, DoRothEA confidence D]
- Phosphorylation at Ser27 by GSK3B [KEA; PMID 17570479]; MAPK9 [KEA; PMID 17570479]
- Phosphorylation at Ser32 by RPS6KA5 [PhosphoNetworks]
- Phosphorylation at Thr35 by RPS6KA5 [PhosphoNetworks]
- Phosphorylation at Thr39 by EGF [BEL-Large-Corpus; PMID 17081983]
- Phosphorylation at Ser53 by DBF4 [Sparser; PMID 26167883]
- Phosphorylation at Thr106 by CSNK2A2 [KEA; PMID 17570479]
- Phosphorylation at Ser108 by DBF4 [RLIMS-P; PMID 18286467]; ATM [Sparser; PMID 25249630]
- Phosphorylation at Tyr137 by EGF [BEL-Large-Corpus; PMID 17081983]
- Phosphorylation at Ser139 by SIK1 [Sparser; PMID 31784636]; CSNK2A2 [KEA; PMID 17570479]

Target: MCM2
Identifier: P49736
Protein name: DNA replication licensing factor MCM2